L-leucine degradation in Phaetusa simplex

Class: Amino-acid degradation. Proteins placed by automatic annotation (unreviewed entries).

Sub-pathway: (S)-3-hydroxy-3-methylglutaryl-CoA from 3-isovaleryl-CoA
Step 1 of 3: isovaleryl-CoA dehydrogenase (EC 1.3.8.4); short-chain acyl-CoA dehydrogenase (EC 1.3.8.1). Genes: Ivd (PHASIM_R00413, A0A7L4B7G9)
  3-methylbutanoyl-CoA + oxidized [electron-transfer flavoprotein] + H(+) = 3-methylbut-2-enoyl-CoA + reduced [electron-transfer flavoprotein] [RHEA:12276]
  butanoyl-CoA + oxidized [electron-transfer flavoprotein] + H(+) = (2E)-butenoyl-CoA + reduced [electron-transfer flavoprotein] [RHEA:24004]
  hexanoyl-CoA + oxidized [electron-transfer flavoprotein] + H(+) = (2E)-hexenoyl-CoA + reduced [electron-transfer flavoprotein] [RHEA:43464]
  pentanoyl-CoA + oxidized [electron-transfer flavoprotein] + H(+) = (2E)-pentenoyl-CoA + reduced [electron-transfer flavoprotein] [RHEA:43456]
Step 2 of 3: methylcrotonoyl-CoA carboxylase (EC 6.4.1.4). Genes: Mccc2 (PHASIM_R06976, A0A7L4BDY0)
  3-methylbut-2-enoyl-CoA + hydrogencarbonate + ATP = 3-methyl-(2E)-glutaconyl-CoA + ADP + phosphate + H(+) [RHEA:13589]
